Protein sumoylation in Tripterygium wilfordii

Class: Protein modification. Proteins placed by automatic annotation (unreviewed entries).

Other members. Genes: HS088_TW22G01133 (A0A7J7BZV6), HS088_TW21G00186 (A0A7J7C1P2), HS088_TW07G00263 (A0A7J7DE75), HS088_TW07G01334 (A0A7J7DHC1), HS088_TW02G00103 (A0A7J7DXP6), HS088_TW02G00546 (A0A7J7DZ49)
